CTP biosynthesis via de novo pathway in Candidatus Mesenet longicola

Class: Pyrimidine metabolism. Proteins placed by automatic annotation (unreviewed entries).

Sub-pathway: UDP from UMP (UMPK route)
Step 1 of 1: UMP kinase (EC 2.7.4.22). Genes: pyrH (sL5_09310, A0A8J3HQU2)
  UMP + ATP = UDP + ADP [RHEA:24400]

Sub-pathway: CTP from UDP
Step 2 of 2: CTP synthase (glutamine hydrolyzing) (EC 6.3.4.2). Genes: pyrG (sL5_08200, A0A8J3HV39)
  UTP + L-glutamine + ATP + H2O = CTP + L-glutamate + ADP + phosphate + 2 H(+) [RHEA:26426]
  UTP + NH4(+) + ATP = CTP + ADP + phosphate + 2 H(+) [RHEA:16597]
  L-glutamine + H2O = L-glutamate + NH4(+) [RHEA:15889]
